MapMan bin: External stimuli response > pathogen > pattern-triggered immunity (PTI) network > fungal elicitor response
Species: Arabidopsis thaliana
Database: MapMan bin assignment (MapMan store resource 532)
Identifier: 26.9.1.2
Parent bin: External stimuli response > pathogen > pattern-triggered immunity (PTI) network
Child terms with annotated genes: External stimuli response > pathogen > pattern-triggered immunity (PTI) network > fungal elicitor response > CERK1-LYK5 chitin receptor complex (2); External stimuli response > pathogen > pattern-triggered immunity (PTI) network > fungal elicitor response > chitin receptor protein kinase (CEBiP) (1); External stimuli response > pathogen > pattern-triggered immunity (PTI) network > fungal elicitor response > protein kinase (PBL27/RLCK185) (3)

External stimuli response > pathogen > pattern-triggered immunity (PTI) network > fungal elicitor response > CERK1-LYK5 chitin receptor complex (2):
- LYK2 (Protein kinase superfamily protein)
- CERK1 (chitin elicitor receptor kinase 1)

External stimuli response > pathogen > pattern-triggered immunity (PTI) network > fungal elicitor response > chitin receptor protein kinase (CEBiP) (1):
- LYM2 (lysm domain GPI-anchored protein 2 precursor)

External stimuli response > pathogen > pattern-triggered immunity (PTI) network > fungal elicitor response > protein kinase (PBL27/RLCK185) (3):
PBS1, CDL1, AT5G18610
